Organism: Ogataea parapolymorpha DL-1. Proteins placed by automatic annotation (unreviewed entries).

Sub-pathway: prephenate from chorismate
Step 1 of 1: chorismate mutase (EC 5.4.99.5). Genes: HPODL_03475 (W1QF05)
  chorismate = prephenate [RHEA:13897]

Pathway: prephenate biosynthesis (metabolic intermediate biosynthesis) in Ogataea parapolymorpha DL-1.
